2588991.3 (emmamglass/ProbioticsAndWomensHealth): Nicotinate and nicotinamide metabolism
Organism: Streptococcus symci
12 reactions and 16 genes.
The model file names no subsystems; reactions are grouped by the subsystem or pathway that their identifiers have in BiGG, VMH, KEGG or MetaCyc, so a group may be only a fragment of its pathway.
Gene identifiers with a prefix, such as lhg:JMUB5056_1596, appear to be sequence matches in KEGG and can belong to other species.

1. ATP:N-ribosylnicotinamide 5'-phosphotransferase, EC 2.7.1.22
   N-Ribosylnicotinamide + ATP <-> ADP + H+ + Nicotinamide ribonucleotide  (cytosol)
   Genes: lhg:JMUB5056_1596 or smf:Smon_0517 or sgw:D7D53_09325

2. Atp:Nicotinamide-Nucleotide Adenylyltransferase, Nucleus, EC 2.7.7.1, 2.7.7.18
   Nicotinamide ribonucleotide + ATP <-> NAD + PPi  (cytosol)
   Genes: lhg:JMUB5056_1596 or smb:smi_1637 or smf:Smon_0517 or obj:EIO64_03080 or mul:MUL_3692 or sgw:D7D53_09325

3. Nicotinamide-D-ribonucleotide amidohydrolase, EC 3.5.1.42
   H2O + Nicotinamide ribonucleotide <-> NH3 + Nicotinate ribonucleotide  (cytosol)
   Genes: sgw:D7D53_00210

4. Nicotinate Phosphoribosyltransferase, EC 2.4.2.11
   Nicotinate ribonucleotide + PPi <-> PRPP + Niacin  (cytosol)
   Genes: sgw:D7D53_05635 or aaxa:NCTC10138_01451

5. Nicotinamidase, EC 3.5.1.19, 3.5.1.4
   Nicotinamide + H2O <-> NH3 + Niacin  (cytosol)
   Genes: tep:TepRe1_1603

6. Nicotinate D-ribonucleoside:orthophosphate ribosyltransferase, EC 2.4.2.1
   Nicotinate D-ribonucleoside + Phosphate <-> H+ + Niacin + Ribose 1-phosphate  (cytosol)
   Genes: sgw:D7D53_03290 or sor:SOR_1184

7. N-Ribosylnicotinamide:orthophosphate ribosyltransferase, EC 2.4.2.1
   Phosphate + N-Ribosylnicotinamide <-> H+ + Nicotinamide + Ribose 1-phosphate  (cytosol)
   Genes: sgw:D7D53_03290 or sor:SOR_1184

8. Atp:Nicotinamide-Nucleotide Adenylyltransferase, Nucleus, EC 2.7.7.1, 2.7.7.18
   ATP + Nicotinate ribonucleotide -> PPi + Deamido-NAD  (cytosol)
   Genes: lhg:JMUB5056_1596 or smb:smi_1637 or smf:Smon_0517 or obj:EIO64_03080 or mul:MUL_3692 or sgw:D7D53_09325

9. Nad(+) Synthetase, EC 6.3.1.5, 6.3.5.1
   Deamido-NAD + ATP + NH3 -> NAD + PPi + AMP + 2 H+  (cytosol)
   Genes: snm:SP70585_1458

10. Deamino-NAD+ nucleotidohydrolase, EC 3.6.1.22, 3.6.1.9
   H2O + Deamido-NAD <-> AMP + 2 H+ + Nicotinate ribonucleotide  (cytosol)
   Genes: csto:CGC58_10520 or pit:PIN17_A1180

11. NAD diphosphatase, EC 3.6.1.22, 3.6.1.9
   H2O + NAD -> AMP + 2 H+ + Nicotinamide ribonucleotide  (cytosol)
   Genes: csto:CGC58_10520 or pit:PIN17_A1180

12. Rxnbwi-19.X, EC 2.7.1.23
   ATP + NAD <-> NADP + ADP + H+  (cytosol)
   Genes: smb:smi_1181

Genes: snm:SP70585_1458, sgw:D7D53_05635, aaxa:NCTC10138_01451, lhg:JMUB5056_1596, smb:smi_1637, smf:Smon_0517, obj:EIO64_03080, mul:MUL_3692, sgw:D7D53_09325, csto:CGC58_10520, pit:PIN17_A1180, tep:TepRe1_1603, smb:smi_1181, sgw:D7D53_03290, sor:SOR_1184, sgw:D7D53_00210